One subsystem of AGORA2 Rhodococcus erythropolis BG43, a genome-scale metabolic model of Rhodococcus erythropolis BG43, version 2.01: 123 reactions and 142 genes (part 1 of 4).

1. 2-methylpropionyl-ACPmalonyl-[acyl-carrier-protein] C-acyltransferase (decarboxylating), EC 2.3.1.41
   2-methylpropionyl-ACP,isobutyryl-ACP + H+ + Malonyl-[acyl-carrier protein] => 4-methyl-3-oxo-pentanoyl-ACP + acyl carrier protein + CO2  (cytosol)
   Genes: Rhodococcus_erythropolis_BG43__.RAST.CDS.1100 and Rhodococcus_erythropolis_BG43__.RAST.CDS.3507
   MetaNetX MNXR47568

2. 4-methyl-3-oxo-pentanoyl-ACPNADP+ oxidoreductase, EC 1.1.1.100
   4-methyl-3-oxo-pentanoyl-ACP + H+ + NADPH <=> 4-methyl-3-hydroxy-pentanoyl-ACP + NADP+  (cytosol)
   Genes: Rhodococcus_erythropolis_BG43__.RAST.CDS.5210 or Rhodococcus_erythropolis_BG43__.RAST.CDS.6069 or Rhodococcus_erythropolis_BG43__.RAST.CDS.5182 or Rhodococcus_erythropolis_BG43__.RAST.CDS.6047 or Rhodococcus_erythropolis_BG43__.RAST.CDS.5078 or Rhodococcus_erythropolis_BG43__.RAST.CDS.2931 or Rhodococcus_erythropolis_BG43__.RAST.CDS.5621 or Rhodococcus_erythropolis_BG43__.RAST.CDS.5029 or Rhodococcus_erythropolis_BG43__.RAST.CDS.3339 or Rhodococcus_erythropolis_BG43__.RAST.CDS.4859 or Rhodococcus_erythropolis_BG43__.RAST.CDS.752 or Rhodococcus_erythropolis_BG43__.RAST.CDS.332 or Rhodococcus_erythropolis_BG43__.RAST.CDS.1375 or Rhodococcus_erythropolis_BG43__.RAST.CDS.5737 or Rhodococcus_erythropolis_BG43__.RAST.CDS.2906 or Rhodococcus_erythropolis_BG43__.RAST.CDS.4857 or Rhodococcus_erythropolis_BG43__.RAST.CDS.5049 or Rhodococcus_erythropolis_BG43__.RAST.CDS.5412 or Rhodococcus_erythropolis_BG43__.RAST.CDS.5128 or Rhodococcus_erythropolis_BG43__.RAST.CDS.6057 or Rhodococcus_erythropolis_BG43__.RAST.CDS.4641 or Rhodococcus_erythropolis_BG43__.RAST.CDS.4369 or Rhodococcus_erythropolis_BG43__.RAST.CDS.851 or Rhodococcus_erythropolis_BG43__.RAST.CDS.1835 or Rhodococcus_erythropolis_BG43__.RAST.CDS.2901 or Rhodococcus_erythropolis_BG43__.RAST.CDS.4440 or Rhodococcus_erythropolis_BG43__.RAST.CDS.1147 or Rhodococcus_erythropolis_BG43__.RAST.CDS.5000 or Rhodococcus_erythropolis_BG43__.RAST.CDS.3556 or Rhodococcus_erythropolis_BG43__.RAST.CDS.3246 or Rhodococcus_erythropolis_BG43__.RAST.CDS.54 or Rhodococcus_erythropolis_BG43__.RAST.CDS.4784 or Rhodococcus_erythropolis_BG43__.RAST.CDS.4893 or Rhodococcus_erythropolis_BG43__.RAST.CDS.5093 or Rhodococcus_erythropolis_BG43__.RAST.CDS.4892 or Rhodococcus_erythropolis_BG43__.RAST.CDS.4136 or Rhodococcus_erythropolis_BG43__.RAST.CDS.434 or Rhodococcus_erythropolis_BG43__.RAST.CDS.6109 or Rhodococcus_erythropolis_BG43__.RAST.CDS.1084 or Rhodococcus_erythropolis_BG43__.RAST.CDS.5966 or Rhodococcus_erythropolis_BG43__.RAST.CDS.6115 or Rhodococcus_erythropolis_BG43__.RAST.CDS.1686 or Rhodococcus_erythropolis_BG43__.RAST.CDS.2940
   MetaNetX MNXR27684

3. 3-methylbutanoyl-ACPmalonyl-[acyl-carrier-protein] C-acyltransferase (decarboxylating), EC 2.3.1.41
   3-methylbutanoyl-ACP,isovaleryl-ACP + H+ + Malonyl-[acyl-carrier protein] => 5-methyl-3-oxo-hexanoyl-ACP + acyl carrier protein + CO2  (cytosol)
   Genes: Rhodococcus_erythropolis_BG43__.RAST.CDS.3507 and Rhodococcus_erythropolis_BG43__.RAST.CDS.1100
   MetaNetX MNXR47561

4. 5-methyl-3-oxo-hexanoyl-ACPNADP+ oxidoreductase, EC 1.1.1.100
   5-methyl-3-oxo-hexanoyl-ACP + H+ + NADPH <=> 5-methyl-3-hydroxy-hexanoyl-ACP + NADP+  (cytosol)
   Genes: Rhodococcus_erythropolis_BG43__.RAST.CDS.5412 or Rhodococcus_erythropolis_BG43__.RAST.CDS.4857 or Rhodococcus_erythropolis_BG43__.RAST.CDS.5049 or Rhodococcus_erythropolis_BG43__.RAST.CDS.2906 or Rhodococcus_erythropolis_BG43__.RAST.CDS.5737 or Rhodococcus_erythropolis_BG43__.RAST.CDS.1375 or Rhodococcus_erythropolis_BG43__.RAST.CDS.332 or Rhodococcus_erythropolis_BG43__.RAST.CDS.1835 or Rhodococcus_erythropolis_BG43__.RAST.CDS.851 or Rhodococcus_erythropolis_BG43__.RAST.CDS.4369 or Rhodococcus_erythropolis_BG43__.RAST.CDS.4641 or Rhodococcus_erythropolis_BG43__.RAST.CDS.5128 or Rhodococcus_erythropolis_BG43__.RAST.CDS.6057 or Rhodococcus_erythropolis_BG43__.RAST.CDS.5078 or Rhodococcus_erythropolis_BG43__.RAST.CDS.6047 or Rhodococcus_erythropolis_BG43__.RAST.CDS.5182 or Rhodococcus_erythropolis_BG43__.RAST.CDS.6069 or Rhodococcus_erythropolis_BG43__.RAST.CDS.5210 or Rhodococcus_erythropolis_BG43__.RAST.CDS.4859 or Rhodococcus_erythropolis_BG43__.RAST.CDS.752 or Rhodococcus_erythropolis_BG43__.RAST.CDS.3339 or Rhodococcus_erythropolis_BG43__.RAST.CDS.5029 or Rhodococcus_erythropolis_BG43__.RAST.CDS.5621 or Rhodococcus_erythropolis_BG43__.RAST.CDS.2931 or Rhodococcus_erythropolis_BG43__.RAST.CDS.4136 or Rhodococcus_erythropolis_BG43__.RAST.CDS.4892 or Rhodococcus_erythropolis_BG43__.RAST.CDS.2940 or Rhodococcus_erythropolis_BG43__.RAST.CDS.6115 or Rhodococcus_erythropolis_BG43__.RAST.CDS.5966 or Rhodococcus_erythropolis_BG43__.RAST.CDS.1686 or Rhodococcus_erythropolis_BG43__.RAST.CDS.1084 or Rhodococcus_erythropolis_BG43__.RAST.CDS.434 or Rhodococcus_erythropolis_BG43__.RAST.CDS.6109 or Rhodococcus_erythropolis_BG43__.RAST.CDS.5000 or Rhodococcus_erythropolis_BG43__.RAST.CDS.1147 or Rhodococcus_erythropolis_BG43__.RAST.CDS.2901 or Rhodococcus_erythropolis_BG43__.RAST.CDS.4440 or Rhodococcus_erythropolis_BG43__.RAST.CDS.5093 or Rhodococcus_erythropolis_BG43__.RAST.CDS.4784 or Rhodococcus_erythropolis_BG43__.RAST.CDS.4893 or Rhodococcus_erythropolis_BG43__.RAST.CDS.54 or Rhodococcus_erythropolis_BG43__.RAST.CDS.3246 or Rhodococcus_erythropolis_BG43__.RAST.CDS.3556
   MetaNetX MNXR27659

5. 5-methyl-3-hydroxy-hexanoyl-ACP hydro-lyase, EC 4.2.1.59
   5-methyl-3-hydroxy-hexanoyl-ACP => 5-methyl-trans-hex-2-enoyl-ACP + H2O  (cytosol)
   MetaNetX MNXR27660

6. 5-methyl-trans-hex-2-enoyl-ACPNAD+ oxidoreductase (A-specific), EC 1.3.1.9
   5-methyl-trans-hex-2-enoyl-ACP + H+ + NADH => 5-methyl-hexanoyl-ACP + NAD+  (cytosol)
   Genes: Rhodococcus_erythropolis_BG43__.RAST.CDS.2941
   MetaNetX MNXR27713

7. 5-methyl-hexanoyl-ACPmalonyl-[acyl-carrier-protein] C-acyltransferase (decarboxylating), EC 2.3.1.41
   5-methyl-hexanoyl-ACP + H+ + Malonyl-[acyl-carrier protein] => 7-methyl-3-oxo-octanoyl-ACP + acyl carrier protein + CO2  (cytosol)
   Genes: Rhodococcus_erythropolis_BG43__.RAST.CDS.1100 and Rhodococcus_erythropolis_BG43__.RAST.CDS.3507
   MetaNetX MNXR47562

8. 7-methyl-3-oxo-octanoyl-ACPNADP+ oxidoreductase, EC 1.1.1.100
   7-methyl-3-oxo-octanoyl-ACP + H+ + NADPH <=> 7-methyl-3-hydroxy-octanoyl-ACP + NADP+  (cytosol)
   Genes: Rhodococcus_erythropolis_BG43__.RAST.CDS.2940 or Rhodococcus_erythropolis_BG43__.RAST.CDS.6115 or Rhodococcus_erythropolis_BG43__.RAST.CDS.1686 or Rhodococcus_erythropolis_BG43__.RAST.CDS.5966 or Rhodococcus_erythropolis_BG43__.RAST.CDS.1084 or Rhodococcus_erythropolis_BG43__.RAST.CDS.434 or Rhodococcus_erythropolis_BG43__.RAST.CDS.6109 or Rhodococcus_erythropolis_BG43__.RAST.CDS.4136 or Rhodococcus_erythropolis_BG43__.RAST.CDS.4892 or Rhodococcus_erythropolis_BG43__.RAST.CDS.5093 or Rhodococcus_erythropolis_BG43__.RAST.CDS.4893 or Rhodococcus_erythropolis_BG43__.RAST.CDS.4784 or Rhodococcus_erythropolis_BG43__.RAST.CDS.3246 or Rhodococcus_erythropolis_BG43__.RAST.CDS.54 or Rhodococcus_erythropolis_BG43__.RAST.CDS.3556 or Rhodococcus_erythropolis_BG43__.RAST.CDS.5000 or Rhodococcus_erythropolis_BG43__.RAST.CDS.1147 or Rhodococcus_erythropolis_BG43__.RAST.CDS.4440 or Rhodococcus_erythropolis_BG43__.RAST.CDS.2901 or Rhodococcus_erythropolis_BG43__.RAST.CDS.1835 or Rhodococcus_erythropolis_BG43__.RAST.CDS.851 or Rhodococcus_erythropolis_BG43__.RAST.CDS.4369 or Rhodococcus_erythropolis_BG43__.RAST.CDS.4641 or Rhodococcus_erythropolis_BG43__.RAST.CDS.6057 or Rhodococcus_erythropolis_BG43__.RAST.CDS.5128 or Rhodococcus_erythropolis_BG43__.RAST.CDS.5412 or Rhodococcus_erythropolis_BG43__.RAST.CDS.5049 or Rhodococcus_erythropolis_BG43__.RAST.CDS.4857 or Rhodococcus_erythropolis_BG43__.RAST.CDS.2906 or Rhodococcus_erythropolis_BG43__.RAST.CDS.5737 or Rhodococcus_erythropolis_BG43__.RAST.CDS.1375 or Rhodococcus_erythropolis_BG43__.RAST.CDS.332 or Rhodococcus_erythropolis_BG43__.RAST.CDS.4859 or Rhodococcus_erythropolis_BG43__.RAST.CDS.752 or Rhodococcus_erythropolis_BG43__.RAST.CDS.3339 or Rhodococcus_erythropolis_BG43__.RAST.CDS.5029 or Rhodococcus_erythropolis_BG43__.RAST.CDS.5621 or Rhodococcus_erythropolis_BG43__.RAST.CDS.2931 or Rhodococcus_erythropolis_BG43__.RAST.CDS.5078 or Rhodococcus_erythropolis_BG43__.RAST.CDS.6047 or Rhodococcus_erythropolis_BG43__.RAST.CDS.5182 or Rhodococcus_erythropolis_BG43__.RAST.CDS.6069 or Rhodococcus_erythropolis_BG43__.RAST.CDS.5210
   MetaNetX MNXR27663

9. 7-methyl-3-hydroxy-octanoyl-ACP hydro-lyase, EC 4.2.1.59
   7-methyl-3-hydroxy-octanoyl-ACP => 7-methyl-trans-oct-2-enoyl-ACP + H2O  (cytosol)
   MetaNetX MNXR27664

10. 7-methyl-trans-oct-2-enoyl-ACPNAD+ oxidoreductase (A-specific), EC 1.3.1.9
   7-methyl-trans-oct-2-enoyl-ACP + H+ + NADH => 7-methyl-octanoyl-ACP + NAD+  (cytosol)
   Genes: Rhodococcus_erythropolis_BG43__.RAST.CDS.2941
   MetaNetX MNXR27714

11. 7-methyl-octanoyl-ACPmalonyl-[acyl-carrier-protein] C-acyltransferase (decarboxylating), EC 2.3.1.41
   7-methyl-octanoyl-ACP + H+ + Malonyl-[acyl-carrier protein] => 9-methyl-3-oxo-decanoyl-ACP + acyl carrier protein + CO2  (cytosol)
   Genes: Rhodococcus_erythropolis_BG43__.RAST.CDS.1100 and Rhodococcus_erythropolis_BG43__.RAST.CDS.3507
   MetaNetX MNXR47563

12. 9-methyl-3-oxo-decanoyl-ACPNADP+ oxidoreductase, EC 1.1.1.100
   9-methyl-3-oxo-decanoyl-ACP + H+ + NADPH <=> 9-methyl-3-hydroxy-decanoyl-ACP + NADP+  (cytosol)
   Genes: Rhodococcus_erythropolis_BG43__.RAST.CDS.4369 or Rhodococcus_erythropolis_BG43__.RAST.CDS.851 or Rhodococcus_erythropolis_BG43__.RAST.CDS.1835 or Rhodococcus_erythropolis_BG43__.RAST.CDS.4641 or Rhodococcus_erythropolis_BG43__.RAST.CDS.6057 or Rhodococcus_erythropolis_BG43__.RAST.CDS.5128 or Rhodococcus_erythropolis_BG43__.RAST.CDS.5049 or Rhodococcus_erythropolis_BG43__.RAST.CDS.4857 or Rhodococcus_erythropolis_BG43__.RAST.CDS.5412 or Rhodococcus_erythropolis_BG43__.RAST.CDS.2906 or Rhodococcus_erythropolis_BG43__.RAST.CDS.5737 or Rhodococcus_erythropolis_BG43__.RAST.CDS.332 or Rhodococcus_erythropolis_BG43__.RAST.CDS.1375 or Rhodococcus_erythropolis_BG43__.RAST.CDS.5029 or Rhodococcus_erythropolis_BG43__.RAST.CDS.4859 or Rhodococcus_erythropolis_BG43__.RAST.CDS.752 or Rhodococcus_erythropolis_BG43__.RAST.CDS.3339 or Rhodococcus_erythropolis_BG43__.RAST.CDS.5621 or Rhodococcus_erythropolis_BG43__.RAST.CDS.2931 or Rhodococcus_erythropolis_BG43__.RAST.CDS.6047 or Rhodococcus_erythropolis_BG43__.RAST.CDS.5078 or Rhodococcus_erythropolis_BG43__.RAST.CDS.5182 or Rhodococcus_erythropolis_BG43__.RAST.CDS.5210 or Rhodococcus_erythropolis_BG43__.RAST.CDS.6069 or Rhodococcus_erythropolis_BG43__.RAST.CDS.2940 or Rhodococcus_erythropolis_BG43__.RAST.CDS.1084 or Rhodococcus_erythropolis_BG43__.RAST.CDS.6115 or Rhodococcus_erythropolis_BG43__.RAST.CDS.5966 or Rhodococcus_erythropolis_BG43__.RAST.CDS.1686 or Rhodococcus_erythropolis_BG43__.RAST.CDS.434 or Rhodococcus_erythropolis_BG43__.RAST.CDS.6109 or Rhodococcus_erythropolis_BG43__.RAST.CDS.4892 or Rhodococcus_erythropolis_BG43__.RAST.CDS.4136 or Rhodococcus_erythropolis_BG43__.RAST.CDS.4784 or Rhodococcus_erythropolis_BG43__.RAST.CDS.4893 or Rhodococcus_erythropolis_BG43__.RAST.CDS.5093 or Rhodococcus_erythropolis_BG43__.RAST.CDS.3556 or Rhodococcus_erythropolis_BG43__.RAST.CDS.54 or Rhodococcus_erythropolis_BG43__.RAST.CDS.3246 or Rhodococcus_erythropolis_BG43__.RAST.CDS.5000 or Rhodococcus_erythropolis_BG43__.RAST.CDS.1147 or Rhodococcus_erythropolis_BG43__.RAST.CDS.2901 or Rhodococcus_erythropolis_BG43__.RAST.CDS.4440
   MetaNetX MNXR27667

13. 9-methyl-3-hydroxy-decanoyl-ACP hydro-lyase, EC 4.2.1.59
   9-methyl-3-hydroxy-decanoyl-ACP => 9-methyl-trans-dec-2-enoyl-ACP + H2O  (cytosol)
   MetaNetX MNXR27668

14. 9-methyl-trans-dec-2-enoyl-ACPNAD+ oxidoreductase (A-specific), EC 1.3.1.9
   9-methyl-trans-dec-2-enoyl-ACP + H+ + NADH => 9-methyl-decanoyl-ACP + NAD+  (cytosol)
   Genes: Rhodococcus_erythropolis_BG43__.RAST.CDS.2941
   MetaNetX MNXR27715

15. 9-methyl-decanoyl-ACPmalonyl-[acyl-carrier-protein] C-acyltransferase (decarboxylating), EC 2.3.1.41
   9-methyl-decanoyl-ACP + H+ + Malonyl-[acyl-carrier protein] => 11-methyl-3-oxo-dodecanoyl-ACP + acyl carrier protein + CO2  (cytosol)
   Genes: Rhodococcus_erythropolis_BG43__.RAST.CDS.3507 and Rhodococcus_erythropolis_BG43__.RAST.CDS.1100
   MetaNetX MNXR47564

16. 11-methyl-3-oxo-dodecanoyl-ACPNADP+ oxidoreductase, EC 1.1.1.100
   11-methyl-3-oxo-dodecanoyl-ACP + H+ + NADPH <=> 11-methyl-3-hydroxy-dodecanoyl-ACP + NADP+  (cytosol)
   Genes: Rhodococcus_erythropolis_BG43__.RAST.CDS.6109 or Rhodococcus_erythropolis_BG43__.RAST.CDS.434 or Rhodococcus_erythropolis_BG43__.RAST.CDS.2940 or Rhodococcus_erythropolis_BG43__.RAST.CDS.1084 or Rhodococcus_erythropolis_BG43__.RAST.CDS.6115 or Rhodococcus_erythropolis_BG43__.RAST.CDS.5966 or Rhodococcus_erythropolis_BG43__.RAST.CDS.1686 or Rhodococcus_erythropolis_BG43__.RAST.CDS.4892 or Rhodococcus_erythropolis_BG43__.RAST.CDS.4136 or Rhodococcus_erythropolis_BG43__.RAST.CDS.4784 or Rhodococcus_erythropolis_BG43__.RAST.CDS.4893 or Rhodococcus_erythropolis_BG43__.RAST.CDS.5093 or Rhodococcus_erythropolis_BG43__.RAST.CDS.3556 or Rhodococcus_erythropolis_BG43__.RAST.CDS.3246 or Rhodococcus_erythropolis_BG43__.RAST.CDS.54 or Rhodococcus_erythropolis_BG43__.RAST.CDS.1147 or Rhodococcus_erythropolis_BG43__.RAST.CDS.2901 or Rhodococcus_erythropolis_BG43__.RAST.CDS.4440 or Rhodococcus_erythropolis_BG43__.RAST.CDS.5000 or Rhodococcus_erythropolis_BG43__.RAST.CDS.4641 or Rhodococcus_erythropolis_BG43__.RAST.CDS.5128 or Rhodococcus_erythropolis_BG43__.RAST.CDS.6057 or Rhodococcus_erythropolis_BG43__.RAST.CDS.4369 or Rhodococcus_erythropolis_BG43__.RAST.CDS.1835 or Rhodococcus_erythropolis_BG43__.RAST.CDS.851 or Rhodococcus_erythropolis_BG43__.RAST.CDS.5737 or Rhodococcus_erythropolis_BG43__.RAST.CDS.1375 or Rhodococcus_erythropolis_BG43__.RAST.CDS.332 or Rhodococcus_erythropolis_BG43__.RAST.CDS.5049 or Rhodococcus_erythropolis_BG43__.RAST.CDS.4857 or Rhodococcus_erythropolis_BG43__.RAST.CDS.5412 or Rhodococcus_erythropolis_BG43__.RAST.CDS.2906 or Rhodococcus_erythropolis_BG43__.RAST.CDS.5621 or Rhodococcus_erythropolis_BG43__.RAST.CDS.2931 or Rhodococcus_erythropolis_BG43__.RAST.CDS.5029 or Rhodococcus_erythropolis_BG43__.RAST.CDS.4859 or Rhodococcus_erythropolis_BG43__.RAST.CDS.752 or Rhodococcus_erythropolis_BG43__.RAST.CDS.3339 or Rhodococcus_erythropolis_BG43__.RAST.CDS.5182 or Rhodococcus_erythropolis_BG43__.RAST.CDS.5210 or Rhodococcus_erythropolis_BG43__.RAST.CDS.6069 or Rhodococcus_erythropolis_BG43__.RAST.CDS.6047 or Rhodococcus_erythropolis_BG43__.RAST.CDS.5078
   MetaNetX MNXR27671

17. 11-methyl-3-hydroxy-dodecanoyl-ACP hydro-lyase, EC 4.2.1.59
   11-methyl-3-hydroxy-dodecanoyl-ACP => 11-methyl-trans-dodec-2-enoyl-ACP + H2O  (cytosol)
   MetaNetX MNXR27672

18. 11-methyl-trans-dodec-2-enoyl-ACPNAD+ oxidoreductase (A-specific), EC 1.3.1.9
   11-methyl-trans-dodec-2-enoyl-ACP + H+ + NADH => 11-methyl-dodecanoyl-ACP + NAD+  (cytosol)
   Genes: Rhodococcus_erythropolis_BG43__.RAST.CDS.2941
   MetaNetX MNXR27716

19. 11-methyl-dodecanoyl-ACPmalonyl-[acyl-carrier-protein] C-acyltransferase (decarboxylating), EC 2.3.1.41
   11-methyl-dodecanoyl-ACP + H+ + Malonyl-[acyl-carrier protein] => 13-methyl-3-oxo-tetra-decanoyl-ACP + acyl carrier protein + CO2  (cytosol)
   Genes: Rhodococcus_erythropolis_BG43__.RAST.CDS.1100 and Rhodococcus_erythropolis_BG43__.RAST.CDS.3507
   MetaNetX MNXR47565

20. 13-methyl-3-oxo-tetra-decanoyl-ACPNADP+ oxidoreductase, EC 1.1.1.100
   13-methyl-3-oxo-tetra-decanoyl-ACP + H+ + NADPH <=> 13-methyl-3-hydroxy-tetra-decanoyl-ACP + NADP+  (cytosol)
   Genes: Rhodococcus_erythropolis_BG43__.RAST.CDS.3246 or Rhodococcus_erythropolis_BG43__.RAST.CDS.54 or Rhodococcus_erythropolis_BG43__.RAST.CDS.3556 or Rhodococcus_erythropolis_BG43__.RAST.CDS.5093 or Rhodococcus_erythropolis_BG43__.RAST.CDS.4893 or Rhodococcus_erythropolis_BG43__.RAST.CDS.4784 or Rhodococcus_erythropolis_BG43__.RAST.CDS.5000 or Rhodococcus_erythropolis_BG43__.RAST.CDS.2901 or Rhodococcus_erythropolis_BG43__.RAST.CDS.4440 or Rhodococcus_erythropolis_BG43__.RAST.CDS.1147 or Rhodococcus_erythropolis_BG43__.RAST.CDS.6115 or Rhodococcus_erythropolis_BG43__.RAST.CDS.5966 or Rhodococcus_erythropolis_BG43__.RAST.CDS.1686 or Rhodococcus_erythropolis_BG43__.RAST.CDS.1084 or Rhodococcus_erythropolis_BG43__.RAST.CDS.2940 or Rhodococcus_erythropolis_BG43__.RAST.CDS.6109 or Rhodococcus_erythropolis_BG43__.RAST.CDS.434 or Rhodococcus_erythropolis_BG43__.RAST.CDS.4136 or Rhodococcus_erythropolis_BG43__.RAST.CDS.4892 or Rhodococcus_erythropolis_BG43__.RAST.CDS.4859 or Rhodococcus_erythropolis_BG43__.RAST.CDS.752 or Rhodococcus_erythropolis_BG43__.RAST.CDS.3339 or Rhodococcus_erythropolis_BG43__.RAST.CDS.5029 or Rhodococcus_erythropolis_BG43__.RAST.CDS.2931 or Rhodococcus_erythropolis_BG43__.RAST.CDS.5621 or Rhodococcus_erythropolis_BG43__.RAST.CDS.5078 or Rhodococcus_erythropolis_BG43__.RAST.CDS.6047 or Rhodococcus_erythropolis_BG43__.RAST.CDS.6069 or Rhodococcus_erythropolis_BG43__.RAST.CDS.5210 or Rhodococcus_erythropolis_BG43__.RAST.CDS.5182 or Rhodococcus_erythropolis_BG43__.RAST.CDS.1835 or Rhodococcus_erythropolis_BG43__.RAST.CDS.851 or Rhodococcus_erythropolis_BG43__.RAST.CDS.4369 or Rhodococcus_erythropolis_BG43__.RAST.CDS.6057 or Rhodococcus_erythropolis_BG43__.RAST.CDS.5128 or Rhodococcus_erythropolis_BG43__.RAST.CDS.4641 or Rhodococcus_erythropolis_BG43__.RAST.CDS.2906 or Rhodococcus_erythropolis_BG43__.RAST.CDS.5412 or Rhodococcus_erythropolis_BG43__.RAST.CDS.5049 or Rhodococcus_erythropolis_BG43__.RAST.CDS.4857 or Rhodococcus_erythropolis_BG43__.RAST.CDS.332 or Rhodococcus_erythropolis_BG43__.RAST.CDS.1375 or Rhodococcus_erythropolis_BG43__.RAST.CDS.5737
   MetaNetX MNXR27675

21. 13-methyl-3-hydroxy-tetra-decanoyl-ACP hydro-lyase, EC 4.2.1.59
   13-methyl-3-hydroxy-tetra-decanoyl-ACP => 13-methyl-trans-tetra-dec-2-enoyl-ACP + H2O  (cytosol)
   MetaNetX MNXR27676

22. 13-methyl-trans-tetra-dec-2-enoyl-ACPNAD+ oxidoreductase (A-specific), EC 1.3.1.9
   13-methyl-trans-tetra-dec-2-enoyl-ACP + H+ + NADH => 13-methyl-tetra-decanoyl-ACP + NAD+  (cytosol)
   Genes: Rhodococcus_erythropolis_BG43__.RAST.CDS.2941
   MetaNetX MNXR27717

23. 13-methyl-tetra-decanoyl-ACPmalonyl-[acyl-carrier-protein] C-acyltransferase (decarboxylating), EC 2.3.1.41
   13-methyl-tetra-decanoyl-ACP + H+ + Malonyl-[acyl-carrier protein] => 15-methyl-3-oxo-hexa-decanoyl-ACP + acyl carrier protein + CO2  (cytosol)
   Genes: Rhodococcus_erythropolis_BG43__.RAST.CDS.3507 and Rhodococcus_erythropolis_BG43__.RAST.CDS.1100
   MetaNetX MNXR47566

24. 15-methyl-3-oxo-hexa-decanoyl-ACPNADP+ oxidoreductase, EC 1.1.1.100
   15-methyl-3-oxo-hexa-decanoyl-ACP + H+ + NADPH <=> 15-methyl-3-hydroxy-hexa-decanoyl-ACP + NADP+  (cytosol)
   Genes: Rhodococcus_erythropolis_BG43__.RAST.CDS.5093 or Rhodococcus_erythropolis_BG43__.RAST.CDS.4784 or Rhodococcus_erythropolis_BG43__.RAST.CDS.4893 or Rhodococcus_erythropolis_BG43__.RAST.CDS.3246 or Rhodococcus_erythropolis_BG43__.RAST.CDS.54 or Rhodococcus_erythropolis_BG43__.RAST.CDS.3556 or Rhodococcus_erythropolis_BG43__.RAST.CDS.5000 or Rhodococcus_erythropolis_BG43__.RAST.CDS.1147 or Rhodococcus_erythropolis_BG43__.RAST.CDS.2901 or Rhodococcus_erythropolis_BG43__.RAST.CDS.4440 or Rhodococcus_erythropolis_BG43__.RAST.CDS.2940 or Rhodococcus_erythropolis_BG43__.RAST.CDS.6115 or Rhodococcus_erythropolis_BG43__.RAST.CDS.5966 or Rhodococcus_erythropolis_BG43__.RAST.CDS.1686 or Rhodococcus_erythropolis_BG43__.RAST.CDS.1084 or Rhodococcus_erythropolis_BG43__.RAST.CDS.6109 or Rhodococcus_erythropolis_BG43__.RAST.CDS.434 or Rhodococcus_erythropolis_BG43__.RAST.CDS.4136 or Rhodococcus_erythropolis_BG43__.RAST.CDS.4892 or Rhodococcus_erythropolis_BG43__.RAST.CDS.4859 or Rhodococcus_erythropolis_BG43__.RAST.CDS.752 or Rhodococcus_erythropolis_BG43__.RAST.CDS.3339 or Rhodococcus_erythropolis_BG43__.RAST.CDS.5029 or Rhodococcus_erythropolis_BG43__.RAST.CDS.5621 or Rhodococcus_erythropolis_BG43__.RAST.CDS.2931 or Rhodococcus_erythropolis_BG43__.RAST.CDS.5078 or Rhodococcus_erythropolis_BG43__.RAST.CDS.6047 or Rhodococcus_erythropolis_BG43__.RAST.CDS.5182 or Rhodococcus_erythropolis_BG43__.RAST.CDS.6069 or Rhodococcus_erythropolis_BG43__.RAST.CDS.5210 or Rhodococcus_erythropolis_BG43__.RAST.CDS.1835 or Rhodococcus_erythropolis_BG43__.RAST.CDS.851 or Rhodococcus_erythropolis_BG43__.RAST.CDS.4369 or Rhodococcus_erythropolis_BG43__.RAST.CDS.4641 or Rhodococcus_erythropolis_BG43__.RAST.CDS.5128 or Rhodococcus_erythropolis_BG43__.RAST.CDS.6057 or Rhodococcus_erythropolis_BG43__.RAST.CDS.5412 or Rhodococcus_erythropolis_BG43__.RAST.CDS.5049 or Rhodococcus_erythropolis_BG43__.RAST.CDS.4857 or Rhodococcus_erythropolis_BG43__.RAST.CDS.2906 or Rhodococcus_erythropolis_BG43__.RAST.CDS.5737 or Rhodococcus_erythropolis_BG43__.RAST.CDS.332 or Rhodococcus_erythropolis_BG43__.RAST.CDS.1375
   MetaNetX MNXR27679

25. 15-methyl-3-hydroxy-hexa-decanoyl-ACP hydro-lyase, EC 4.2.1.59
   15-methyl-3-hydroxy-hexa-decanoyl-ACP => 15-methyl-trans-hexa-dec-2-enoyl-ACP + H2O  (cytosol)
   MetaNetX MNXR27680

26. 15-methyl-trans-hexa-dec-2-enoyl-ACPNAD+ oxidoreductase (A-specific), EC 1.3.1.9
   15-methyl-trans-hexa-dec-2-enoyl-ACP + H+ + NADH => 15-methyl-hexa-decanoyl-ACP + NAD+  (cytosol)
   Genes: Rhodococcus_erythropolis_BG43__.RAST.CDS.2941
   MetaNetX MNXR27718

27. 4-methyl-3-oxo-hexanoyl-ACPmalonyl-[acyl-carrier-protein] C-acyltransferase (decarboxylating), EC 2.3.1.41
   2-methylbutanoyl-ACP,2-methylbutyryl-ACP + H+ + Malonyl-[acyl-carrier protein] => 4-methyl-3-oxo-hexanoyl-ACP + acyl carrier protein + CO2  (cytosol)
   Genes: Rhodococcus_erythropolis_BG43__.RAST.CDS.3507 and Rhodococcus_erythropolis_BG43__.RAST.CDS.1100
   MetaNetX MNXR47554

28. 4-methyl-3-oxo-hexanoyl-ACPNADP+ oxidoreductase, EC 1.1.1.100
   4-methyl-3-oxo-hexanoyl-ACP + H+ + NADPH <=> 4-methyl-3-hydroxy-hexanoyl-ACP + NADP+  (cytosol)
   Genes: Rhodococcus_erythropolis_BG43__.RAST.CDS.4440 or Rhodococcus_erythropolis_BG43__.RAST.CDS.2901 or Rhodococcus_erythropolis_BG43__.RAST.CDS.1147 or Rhodococcus_erythropolis_BG43__.RAST.CDS.5000 or Rhodococcus_erythropolis_BG43__.RAST.CDS.3556 or Rhodococcus_erythropolis_BG43__.RAST.CDS.3246 or Rhodococcus_erythropolis_BG43__.RAST.CDS.54 or Rhodococcus_erythropolis_BG43__.RAST.CDS.4893 or Rhodococcus_erythropolis_BG43__.RAST.CDS.4784 or Rhodococcus_erythropolis_BG43__.RAST.CDS.5093 or Rhodococcus_erythropolis_BG43__.RAST.CDS.4892 or Rhodococcus_erythropolis_BG43__.RAST.CDS.4136 or Rhodococcus_erythropolis_BG43__.RAST.CDS.434 or Rhodococcus_erythropolis_BG43__.RAST.CDS.6109 or Rhodococcus_erythropolis_BG43__.RAST.CDS.1084 or Rhodococcus_erythropolis_BG43__.RAST.CDS.6115 or Rhodococcus_erythropolis_BG43__.RAST.CDS.5966 or Rhodococcus_erythropolis_BG43__.RAST.CDS.1686 or Rhodococcus_erythropolis_BG43__.RAST.CDS.2940 or Rhodococcus_erythropolis_BG43__.RAST.CDS.5210 or Rhodococcus_erythropolis_BG43__.RAST.CDS.6069 or Rhodococcus_erythropolis_BG43__.RAST.CDS.5182 or Rhodococcus_erythropolis_BG43__.RAST.CDS.6047 or Rhodococcus_erythropolis_BG43__.RAST.CDS.5078 or Rhodococcus_erythropolis_BG43__.RAST.CDS.2931 or Rhodococcus_erythropolis_BG43__.RAST.CDS.5621 or Rhodococcus_erythropolis_BG43__.RAST.CDS.5029 or Rhodococcus_erythropolis_BG43__.RAST.CDS.4859 or Rhodococcus_erythropolis_BG43__.RAST.CDS.752 or Rhodococcus_erythropolis_BG43__.RAST.CDS.3339 or Rhodococcus_erythropolis_BG43__.RAST.CDS.1375 or Rhodococcus_erythropolis_BG43__.RAST.CDS.332 or Rhodococcus_erythropolis_BG43__.RAST.CDS.5737 or Rhodococcus_erythropolis_BG43__.RAST.CDS.2906 or Rhodococcus_erythropolis_BG43__.RAST.CDS.5049 or Rhodococcus_erythropolis_BG43__.RAST.CDS.4857 or Rhodococcus_erythropolis_BG43__.RAST.CDS.5412 or Rhodococcus_erythropolis_BG43__.RAST.CDS.5128 or Rhodococcus_erythropolis_BG43__.RAST.CDS.6057 or Rhodococcus_erythropolis_BG43__.RAST.CDS.4641 or Rhodococcus_erythropolis_BG43__.RAST.CDS.4369 or Rhodococcus_erythropolis_BG43__.RAST.CDS.851 or Rhodococcus_erythropolis_BG43__.RAST.CDS.1835
   MetaNetX MNXR27634

29. 4-methyl-3-hydroxy-hexanoyl-ACP hydro-lyase, EC 4.2.1.59
   4-methyl-3-hydroxy-hexanoyl-ACP => 4-methyl-trans-hex-2-enoyl-ACP + H2O  (cytosol)
   MetaNetX MNXR27635

30. 4-methyl-trans-hex-2-enoyl-ACPNAD+ oxidoreductase (A-specific), EC 1.3.1.9
   4-methyl-trans-hex-2-enoyl-ACP + H+ + NADH => 4-methyl-hexanoyl-ACP + NAD+  (cytosol)
   Genes: Rhodococcus_erythropolis_BG43__.RAST.CDS.2941
   MetaNetX MNXR27707

31. 4-methyl-hexanoyl-ACPmalonyl-[acyl-carrier-protein] C-acyltransferase (decarboxylating), EC 2.3.1.41
   4-methyl-hexanoyl-ACP + H+ + Malonyl-[acyl-carrier protein] => 6-methyl-3-oxo-octanoyl-ACP + acyl carrier protein + CO2  (cytosol)
   Genes: Rhodococcus_erythropolis_BG43__.RAST.CDS.3507 and Rhodococcus_erythropolis_BG43__.RAST.CDS.1100
   MetaNetX MNXR47555

32. 6-methyl-3-oxo-octanoyl-ACPNADP+ oxidoreductase, EC 1.1.1.100
   6-methyl-3-oxo-octanoyl-ACP + H+ + NADPH <=> 6-methyl-3-hydroxy-octanoyl-ACP + NADP+  (cytosol)
   Genes: Rhodococcus_erythropolis_BG43__.RAST.CDS.4641 or Rhodococcus_erythropolis_BG43__.RAST.CDS.6057 or Rhodococcus_erythropolis_BG43__.RAST.CDS.5128 or Rhodococcus_erythropolis_BG43__.RAST.CDS.1835 or Rhodococcus_erythropolis_BG43__.RAST.CDS.851 or Rhodococcus_erythropolis_BG43__.RAST.CDS.4369 or Rhodococcus_erythropolis_BG43__.RAST.CDS.5737 or Rhodococcus_erythropolis_BG43__.RAST.CDS.1375 or Rhodococcus_erythropolis_BG43__.RAST.CDS.332 or Rhodococcus_erythropolis_BG43__.RAST.CDS.5412 or Rhodococcus_erythropolis_BG43__.RAST.CDS.5049 or Rhodococcus_erythropolis_BG43__.RAST.CDS.4857 or Rhodococcus_erythropolis_BG43__.RAST.CDS.2906 or Rhodococcus_erythropolis_BG43__.RAST.CDS.5621 or Rhodococcus_erythropolis_BG43__.RAST.CDS.2931 or Rhodococcus_erythropolis_BG43__.RAST.CDS.4859 or Rhodococcus_erythropolis_BG43__.RAST.CDS.752 or Rhodococcus_erythropolis_BG43__.RAST.CDS.3339 or Rhodococcus_erythropolis_BG43__.RAST.CDS.5029 or Rhodococcus_erythropolis_BG43__.RAST.CDS.5182 or Rhodococcus_erythropolis_BG43__.RAST.CDS.6069 or Rhodococcus_erythropolis_BG43__.RAST.CDS.5210 or Rhodococcus_erythropolis_BG43__.RAST.CDS.5078 or Rhodococcus_erythropolis_BG43__.RAST.CDS.6047 or Rhodococcus_erythropolis_BG43__.RAST.CDS.6109 or Rhodococcus_erythropolis_BG43__.RAST.CDS.434 or Rhodococcus_erythropolis_BG43__.RAST.CDS.2940 or Rhodococcus_erythropolis_BG43__.RAST.CDS.5966 or Rhodococcus_erythropolis_BG43__.RAST.CDS.6115 or Rhodococcus_erythropolis_BG43__.RAST.CDS.1686 or Rhodococcus_erythropolis_BG43__.RAST.CDS.1084 or Rhodococcus_erythropolis_BG43__.RAST.CDS.4136 or Rhodococcus_erythropolis_BG43__.RAST.CDS.4892 or Rhodococcus_erythropolis_BG43__.RAST.CDS.5093 or Rhodococcus_erythropolis_BG43__.RAST.CDS.4784 or Rhodococcus_erythropolis_BG43__.RAST.CDS.4893 or Rhodococcus_erythropolis_BG43__.RAST.CDS.3246 or Rhodococcus_erythropolis_BG43__.RAST.CDS.54 or Rhodococcus_erythropolis_BG43__.RAST.CDS.3556 or Rhodococcus_erythropolis_BG43__.RAST.CDS.1147 or Rhodococcus_erythropolis_BG43__.RAST.CDS.2901 or Rhodococcus_erythropolis_BG43__.RAST.CDS.4440 or Rhodococcus_erythropolis_BG43__.RAST.CDS.5000
   MetaNetX MNXR27638

33. 6-methyl-3-hydroxy-octanoyl-ACP hydro-lyase, EC 4.2.1.59
   6-methyl-3-hydroxy-octanoyl-ACP => 6-methyl-trans-oct-2-enoyl-ACP + H2O  (cytosol)
   MetaNetX MNXR27639

34. 6-methyl-trans-oct-2-enoyl-ACPNAD+ oxidoreductase (A-specific), EC 1.3.1.9
   6-methyl-trans-oct-2-enoyl-ACP + H+ + NADH => 6-methyl-octanoyl-ACP + NAD+  (cytosol)
   Genes: Rhodococcus_erythropolis_BG43__.RAST.CDS.2941
   MetaNetX MNXR27708

35. 6-methyl-octanoyl-ACPmalonyl-[acyl-carrier-protein] C-acyltransferase (decarboxylating), EC 2.3.1.41
   6-methyl-octanoyl-ACP + H+ + Malonyl-[acyl-carrier protein] => 8-methyl-3-oxo-decanoyl-ACP + acyl carrier protein + CO2  (cytosol)
   Genes: Rhodococcus_erythropolis_BG43__.RAST.CDS.3507 and Rhodococcus_erythropolis_BG43__.RAST.CDS.1100
   MetaNetX MNXR47556

36. 8-methyl-3-oxo-decanoyl-ACPNADP+ oxidoreductase, EC 1.1.1.100
   8-methyl-3-oxo-decanoyl-ACP + H+ + NADPH <=> 8-methyl-3-hydroxy-decanoyl-ACP + NADP+  (cytosol)
   Genes: Rhodococcus_erythropolis_BG43__.RAST.CDS.4440 or Rhodococcus_erythropolis_BG43__.RAST.CDS.2901 or Rhodococcus_erythropolis_BG43__.RAST.CDS.1147 or Rhodococcus_erythropolis_BG43__.RAST.CDS.5000 or Rhodococcus_erythropolis_BG43__.RAST.CDS.3556 or Rhodococcus_erythropolis_BG43__.RAST.CDS.54 or Rhodococcus_erythropolis_BG43__.RAST.CDS.3246 or Rhodococcus_erythropolis_BG43__.RAST.CDS.4784 or Rhodococcus_erythropolis_BG43__.RAST.CDS.4893 or Rhodococcus_erythropolis_BG43__.RAST.CDS.5093 or Rhodococcus_erythropolis_BG43__.RAST.CDS.4892 or Rhodococcus_erythropolis_BG43__.RAST.CDS.4136 or Rhodococcus_erythropolis_BG43__.RAST.CDS.6109 or Rhodococcus_erythropolis_BG43__.RAST.CDS.434 or Rhodococcus_erythropolis_BG43__.RAST.CDS.1084 or Rhodococcus_erythropolis_BG43__.RAST.CDS.6115 or Rhodococcus_erythropolis_BG43__.RAST.CDS.1686 or Rhodococcus_erythropolis_BG43__.RAST.CDS.5966 or Rhodococcus_erythropolis_BG43__.RAST.CDS.2940 or Rhodococcus_erythropolis_BG43__.RAST.CDS.5210 or Rhodococcus_erythropolis_BG43__.RAST.CDS.6069 or Rhodococcus_erythropolis_BG43__.RAST.CDS.5182 or Rhodococcus_erythropolis_BG43__.RAST.CDS.6047 or Rhodococcus_erythropolis_BG43__.RAST.CDS.5078 or Rhodococcus_erythropolis_BG43__.RAST.CDS.2931 or Rhodococcus_erythropolis_BG43__.RAST.CDS.5621 or Rhodococcus_erythropolis_BG43__.RAST.CDS.5029 or Rhodococcus_erythropolis_BG43__.RAST.CDS.4859 or Rhodococcus_erythropolis_BG43__.RAST.CDS.752 or Rhodococcus_erythropolis_BG43__.RAST.CDS.3339 or Rhodococcus_erythropolis_BG43__.RAST.CDS.1375 or Rhodococcus_erythropolis_BG43__.RAST.CDS.332 or Rhodococcus_erythropolis_BG43__.RAST.CDS.5737 or Rhodococcus_erythropolis_BG43__.RAST.CDS.2906 or Rhodococcus_erythropolis_BG43__.RAST.CDS.4857 or Rhodococcus_erythropolis_BG43__.RAST.CDS.5049 or Rhodococcus_erythropolis_BG43__.RAST.CDS.5412 or Rhodococcus_erythropolis_BG43__.RAST.CDS.5128 or Rhodococcus_erythropolis_BG43__.RAST.CDS.6057 or Rhodococcus_erythropolis_BG43__.RAST.CDS.4641 or Rhodococcus_erythropolis_BG43__.RAST.CDS.4369 or Rhodococcus_erythropolis_BG43__.RAST.CDS.851 or Rhodococcus_erythropolis_BG43__.RAST.CDS.1835
   MetaNetX MNXR27642

37. 8-methyl-3-hydroxy-decanoyl-ACP hydro-lyase, EC 4.2.1.59
   8-methyl-3-hydroxy-decanoyl-ACP => 8-methyl-trans-dec-2-enoyl-ACP + H2O  (cytosol)
   MetaNetX MNXR27643

38. 8-methyl-trans-dec-2-enoyl-ACPNAD+ oxidoreductase (A-specific), EC 1.3.1.9
   8-methyl-trans-dec-2-enoyl-ACP + H+ + NADH => 8-methyl-decanoyl-ACP + NAD+  (cytosol)
   Genes: Rhodococcus_erythropolis_BG43__.RAST.CDS.2941
   MetaNetX MNXR27709

39. 8-methyl-decanoyl-ACPmalonyl-[acyl-carrier-protein] C-acyltransferase (decarboxylating), EC 2.3.1.41
   8-methyl-decanoyl-ACP + H+ + Malonyl-[acyl-carrier protein] => 10-methyl-3-oxo-dodecanoyl-ACP + acyl carrier protein + CO2  (cytosol)
   Genes: Rhodococcus_erythropolis_BG43__.RAST.CDS.1100 and Rhodococcus_erythropolis_BG43__.RAST.CDS.3507
   MetaNetX MNXR47557

40. 10-methyl-3-oxo-dodecanoyl-ACPNADP+ oxidoreductase, EC 1.1.1.100
   10-methyl-3-oxo-dodecanoyl-ACP + H+ + NADPH <=> 10-methyl-3-hydroxy-dodecanoyl-ACP + NADP+  (cytosol)
   Genes: Rhodococcus_erythropolis_BG43__.RAST.CDS.1686 or Rhodococcus_erythropolis_BG43__.RAST.CDS.6115 or Rhodococcus_erythropolis_BG43__.RAST.CDS.5966 or Rhodococcus_erythropolis_BG43__.RAST.CDS.1084 or Rhodococcus_erythropolis_BG43__.RAST.CDS.2940 or Rhodococcus_erythropolis_BG43__.RAST.CDS.434 or Rhodococcus_erythropolis_BG43__.RAST.CDS.6109 or Rhodococcus_erythropolis_BG43__.RAST.CDS.4136 or Rhodococcus_erythropolis_BG43__.RAST.CDS.4892 or Rhodococcus_erythropolis_BG43__.RAST.CDS.3246 or Rhodococcus_erythropolis_BG43__.RAST.CDS.54 or Rhodococcus_erythropolis_BG43__.RAST.CDS.3556 or Rhodococcus_erythropolis_BG43__.RAST.CDS.5093 or Rhodococcus_erythropolis_BG43__.RAST.CDS.4784 or Rhodococcus_erythropolis_BG43__.RAST.CDS.4893 or Rhodococcus_erythropolis_BG43__.RAST.CDS.5000 or Rhodococcus_erythropolis_BG43__.RAST.CDS.4440 or Rhodococcus_erythropolis_BG43__.RAST.CDS.2901 or Rhodococcus_erythropolis_BG43__.RAST.CDS.1147 or Rhodococcus_erythropolis_BG43__.RAST.CDS.1835 or Rhodococcus_erythropolis_BG43__.RAST.CDS.851 or Rhodococcus_erythropolis_BG43__.RAST.CDS.4369 or Rhodococcus_erythropolis_BG43__.RAST.CDS.6057 or Rhodococcus_erythropolis_BG43__.RAST.CDS.5128 or Rhodococcus_erythropolis_BG43__.RAST.CDS.4641 or Rhodococcus_erythropolis_BG43__.RAST.CDS.2906 or Rhodococcus_erythropolis_BG43__.RAST.CDS.5412 or Rhodococcus_erythropolis_BG43__.RAST.CDS.4857 or Rhodococcus_erythropolis_BG43__.RAST.CDS.5049 or Rhodococcus_erythropolis_BG43__.RAST.CDS.332 or Rhodococcus_erythropolis_BG43__.RAST.CDS.1375 or Rhodococcus_erythropolis_BG43__.RAST.CDS.5737 or Rhodococcus_erythropolis_BG43__.RAST.CDS.4859 or Rhodococcus_erythropolis_BG43__.RAST.CDS.752 or Rhodococcus_erythropolis_BG43__.RAST.CDS.3339 or Rhodococcus_erythropolis_BG43__.RAST.CDS.5029 or Rhodococcus_erythropolis_BG43__.RAST.CDS.2931 or Rhodococcus_erythropolis_BG43__.RAST.CDS.5621 or Rhodococcus_erythropolis_BG43__.RAST.CDS.5078 or Rhodococcus_erythropolis_BG43__.RAST.CDS.6047 or Rhodococcus_erythropolis_BG43__.RAST.CDS.6069 or Rhodococcus_erythropolis_BG43__.RAST.CDS.5210 or Rhodococcus_erythropolis_BG43__.RAST.CDS.5182
   MetaNetX MNXR27646

Subsystem: Fatty acid synthesis